N(7)-methylguanine-tRNA biosynthesis in Riemerella columbipharyngis

Class: tRNA modification. Proteins placed by automatic annotation (unreviewed entries).

Member: tRNA (guanine(46)-N(7))-methyltransferase (EC 2.1.1.33). Genes: trmB (SAMN05421544_10638, A0A1G7BLU4)
  guanosine(46) in tRNA + S-adenosyl-L-methionine = N(7)-methylguanosine(46) in tRNA + S-adenosyl-L-homocysteine [RHEA:42708]
